NAD(+) biosynthesis in Orthonyx spaldingii

Class: Cofactor biosynthesis. Proteins placed by automatic annotation (unreviewed entries).

Sub-pathway: nicotinamide D-ribonucleotide from 5-phospho-alpha-D-ribose 1-diphosphate and nicotinamide
Step 1 of 1: nicotinamide phosphoribosyltransferase (EC 2.4.2.12). Genes: Nampt (ORTSPA_R13925, A0A7K8GMN0)
  beta-nicotinamide D-ribonucleotide + diphosphate = 5-phospho-alpha-D-ribose 1-diphosphate + nicotinamide + H(+) [RHEA:16149]

Sub-pathway: nicotinate D-ribonucleotide from nicotinate
Step 1 of 1: nicotinate phosphoribosyltransferase (EC 6.3.4.21). Genes: Naprt (ORTSPA_R01088, A0A7K8GY59)
  5-phospho-alpha-D-ribose 1-diphosphate + nicotinate + ATP + H2O = nicotinate beta-D-ribonucleotide + ADP + phosphate + diphosphate [RHEA:36163]

Sub-pathway: deamido-NAD(+) from nicotinate D-ribonucleotide
Step 1 of 1: nicotinate-nucleotide adenylyltransferase (EC 2.7.7.18); nicotinamide-nucleotide adenylyltransferase (EC 2.7.7.1). Genes: Nmnat3 (ORTSPA_R05840, A0A7K8G1E1), Nmnat1 (ORTSPA_R13533, A0A7K8GHK4), Nmnat2 (ORTSPA_R08173, A0A7K8H065)
  nicotinate beta-D-ribonucleotide + ATP + H(+) = deamido-NAD(+) + diphosphate [RHEA:22860]
  beta-nicotinamide D-ribonucleotide + ATP + H(+) = diphosphate + NAD(+) [RHEA:21360]

Not placed at a step:
Other members. Genes: Nadsyn1 (ORTSPA_R01312, A0A7K8G2Y3)
